Pyrimidine degradation in Syntrophobacter fumaroxidans MPOB

Genome GCF_000014965.1 (Thermodesulfobacteriota); 5 of 7 orthologous groups present.

- PncA, Ureidoacrylate amidohydrolase (COG1335; EC 3.5.1.110): SFUM_RS13500 (WP_011699448.1, 193 aa), SFUM_RS13700 (WP_011699486.1, 195 aa), SFUM_RS14900 (WP_011699713.1, 184 aa), SFUM_RS17710 (WP_011700227.1, 184 aa)
  (1) (Z)-3-ureidoacrylate + H2O + H(+) = (Z)-3-aminoacrylate + NH4(+) + CO2. (2) (Z)-2-methylureidoacrylate + H2O + H(+) = (Z)-2-methylaminoacrylate + NH4(+) + CO2
- RidA, Enamine deaminase RidA (COG0251; EC 3.5.99.10): SFUM_RS20150 (WP_011700689.1, 128 aa)
  (1) 2-iminobutanoate + H2O = 2-oxobutanoate + NH4(+). (2) 2-iminopropanoate + H2O = pyruvate + NH4(+)
- NfnB, Malonic semialdehyde reductase (COG0778; EC 1.1.1.298): SFUM_RS01180 (WP_011697103.1, 202 aa), SFUM_RS02245 (WP_011697313.1, 201 aa), SFUM_RS02410 (WP_011697343.1, 174 aa), SFUM_RS17510 (WP_011700189.1, 284 aa), SFUM_RS19205 (WP_011700510.1, 214 aa)
  3-hydroxypropanoate + NADP(+) = 3-oxopropanoate + NADPH + H(+)
- RutF, NADH-flavin reductase (COG1853; EC 1.5.1.42): SFUM_RS17785 (WP_041440902.1, 191 aa)
  FMNH2 + NAD(+) = FMN + NADH + 2 H(+)
- UraA, Xanthine/uracil permease (COG2233): SFUM_RS06295 (WP_011698071.1, 436 aa)
Not found in this genome: SsuD (COG2141), YdfG (COG4221)
